A KEGG organism pathway
Organism: Kitasatospora cathayae (Prokaryotes > Bacteria > Actinomycetota > Kitasatospora)
Projected from a reference pathway through KEGG orthologs, so not all of it need apply to this organism.
Only part of this genome's gene assignments is listed here.

[Reactions]
- 4-Fumarylacetoacetate => Fumarate + Acetoacetate. Acetoacetate + Fumarate <=> 4-Fumarylacetoacetate + H2O (R01364, EC 3.7.1.2). Catalysed by fumarylacetoacetase: fahA (O1G21_09230).
- Acrylamide => Acrylic acid. Acrylic acid + Ammonia <=> Acrylamide + H2O (R05551, EC 3.5.1.4). Catalysed by amidase: O1G21_12815.
- 2-Phenylacetamide => Phenylacetic acid. 2-Phenylacetamide + H2O <=> Phenylacetic acid + Ammonia (R02540, EC 3.5.1.4). Catalysed by amidase: O1G21_12815.

The pathway described above: Styrene degradation - Kitasatospora cathayae
KEGG pathway kch00643
Class: Metabolism > Xenobiotics biodegradation and metabolism
